Organism: Aspergillus hiratsukae. Proteins placed by automatic annotation (unreviewed entries).

Member: deoxyhypusine monooxygenase (EC 1.14.99.29). Genes: LIA1 (CNMCM5793_009309, A0A8H6Q3H1)
  [eIF5A protein]-deoxyhypusine + AH2 + O2 = [eIF5A protein]-hypusine + A + H2O [RHEA:14101]

Pathway: eIF5A hypusination (protein modification) in Aspergillus hiratsukae.
